Organism: Claviceps africana. Proteins placed by automatic annotation (unreviewed entries).

Sub-pathway: D-ribose 5-phosphate from D-ribulose 5-phosphate (non-oxidative stage)
Step 1 of 1: ribose-5-phosphate isomerase (EC 5.3.1.6). Genes: E4U42_004837 (A0A8K0J7F0)
  aldehydo-D-ribose 5-phosphate = D-ribulose 5-phosphate [RHEA:14657]

Sub-pathway: D-glyceraldehyde 3-phosphate and beta-D-fructose 6-phosphate from D-ribose 5-phosphate and D-xylulose 5-phosphate (non-oxidative stage)
Step 2 of 3: transaldolase (EC 2.2.1.2). Genes: E4U42_001272 (A0A8K0J013), E4U42_003134 (A0A8K0J7C8)
  D-sedoheptulose 7-phosphate + D-glyceraldehyde 3-phosphate = D-erythrose 4-phosphate + beta-D-fructose 6-phosphate [RHEA:17053]

Sub-pathway: D-ribulose 5-phosphate from D-glucose 6-phosphate (oxidative stage)
Step 1 of 3: glucose-6-phosphate dehydrogenase (NADP(+)) (EC 1.1.1.49); glucose-6-phosphate dehydrogenase [NAD(P)(+)] (EC 1.1.1.363). Genes: E4U42_005891 (A0A8K0JDQ9)
  D-glucose 6-phosphate + NADP(+) = 6-phospho-D-glucono-1,5-lactone + NADPH + H(+) [RHEA:15841]
Step 2 of 3: 6-phosphogluconolactonase (EC 3.1.1.31). Genes: E4U42_000118 (A0A8K0JAI7)
  6-phospho-D-glucono-1,5-lactone + H2O = 6-phospho-D-gluconate + H(+) [RHEA:12556]
Step 3 of 3: phosphogluconate dehydrogenase (NADP(+)-dependent, decarboxylating) (EC 1.1.1.44). Genes: GND1 (E4U42_000254, A0A8K0JD11)
  6-phospho-D-gluconate + NADP(+) = D-ribulose 5-phosphate + CO2 + NADPH [RHEA:10116]

Sub-pathway: D-xylulose 5-phosphate from D-ribulose 5-phosphate (non-oxidative stage)
Step 1 of 1: ribulose-phosphate 3-epimerase (EC 5.1.3.1). Genes: E4U42_001300 (A0A8K0NE27)
  D-ribulose 5-phosphate = D-xylulose 5-phosphate [RHEA:13677]

Pathway: pentose phosphate pathway (carbohydrate degradation) in Claviceps africana.
